Organism: Punica granatum
Source: MapMan bin assignment (PLAZA 5.0)

Genes assigned to this bin (1):
- PGR004G2223

MapMan bin: Photosynthesis > photophosphorylation > photosystem I > assembly and maintenance > assembly factor (Y3IP1)
Identifier: 1.1.4.3.6
Parent bin: Photosynthesis > photophosphorylation > photosystem I > assembly and maintenance
